A KEGG organism pathway
Organism: Berkelbacteria bacterium GW2011_GWE1_39_12 (Prokaryotes > Bacteria > Bacteria incertae sedis > Bacteria candidate phyla)
Derived from the reference map by orthology, which does not show that the pathway is active here.

## Reaction sequence 1 (genes listed for only part of it)
Step 1: UDP => dUDP. dUDP + Thioredoxin disulfide + H2O <=> Thioredoxin + UDP (R02018, EC 1.17.4.1). Catalysed by ribonucleoside-diphosphate reductase alpha chain: UT28_C0001G0009.
Step 2: dUDP <=> dUTP. ATP + dUDP <=> ADP + dUTP (R02331, EC 2.7.4.6). Catalysed by nucleoside-diphosphate kinase: UT28_C0001G0306.
Step 3: dUTP => dUMP. dUTP + H2O <=> dUMP + Diphosphate (R02100, EC 3.6.1.23). Catalysed by dUTP diphosphatase: UT28_C0001G0787.
Step 4: dUMP => dTMP. Reaction R02101 or R06613. No gene is listed for this step.
Step 5: dTMP => dTDP. ATP + dTMP <=> ADP + dTDP (R02094, EC 2.7.4.9). Catalysed by dTMP kinase: UT28_C0001G0782.
Step 6: dTDP <=> dTTP. ATP + dTDP <=> ADP + dTTP (R02093, EC 2.7.4.6). Catalysed by nucleoside-diphosphate kinase: UT28_C0001G0306.

## Reaction sequence 2 (genes listed for only part of it)
Step 1: UMP <=> UDP. Reaction R00158. No gene is listed for this step.
Step 2: UDP <=> UTP. ATP + UDP <=> ADP + UTP (R00156, EC 2.7.4.6). Catalysed by nucleoside-diphosphate kinase: UT28_C0001G0306.
Step 3: UTP => CTP. ATP + UTP + Ammonia <=> ADP + Orthophosphate + CTP (R00571, EC 6.3.4.2). Catalysed by CTP synthase: pyrG (UT28_C0001G0348). Alternatively: ATP + UTP + L-Glutamine + H2O <=> ADP + Orthophosphate + CTP + L-Glutamate (R00573, EC 6.3.4.2). Catalysed by CTP synthase: pyrG.
Step 4: CTP <=> CDP. ATP + CDP <=> ADP + CTP (R00570, EC 2.7.4.6). Catalysed by nucleoside-diphosphate kinase: UT28_C0001G0306.

## Reaction sequence 3
Step 1: ADP => dADP. dADP + Thioredoxin disulfide + H2O <=> Thioredoxin + ADP (R02017, EC 1.17.4.1). Catalysed by ribonucleoside-diphosphate reductase alpha chain: UT28_C0001G0009.
Step 2: dADP => dATP. ATP + dADP <=> ADP + dATP (R01137, EC 2.7.4.6). Catalysed by nucleoside-diphosphate kinase: UT28_C0001G0306.
Step 3: New starting compound: GDP => dGDP. dGDP + Thioredoxin disulfide + H2O <=> GDP + Thioredoxin (R02019, EC 1.17.4.1). Catalysed by ribonucleoside-diphosphate reductase alpha chain: UT28_C0001G0009.
Step 4: dGDP => dGTP. ATP + dGDP <=> ADP + dGTP (R01857, EC 2.7.4.6). Catalysed by nucleoside-diphosphate kinase: UT28_C0001G0306.
Step 5: New starting compound: CDP => dCDP. dCDP + Thioredoxin disulfide + H2O <=> Thioredoxin + CDP (R02024, EC 1.17.4.1). Catalysed by ribonucleoside-diphosphate reductase alpha chain: UT28_C0001G0009.
Step 6: dCDP <=> dCTP. ATP + dCDP <=> ADP + dCTP (R02326, EC 2.7.4.6). Catalysed by nucleoside-diphosphate kinase: UT28_C0001G0306.
Step 7: New starting compound: UDP => dUDP. Reaction R02018 (UT28_C0001G0009), as in step 1 of reaction sequence 1.
Step 8: dUDP <=> dUTP. Reaction R02331 (UT28_C0001G0306), as in step 2 of reaction sequence 1.

## Further reactions
(S)-Dihydroorotate <=> Orotate. (S)-Dihydroorotate + NAD+ <=> Orotate + H+ + NADH (R01869, EC 1.3.1.14). Catalysed by dihydroorotate dehydrogenase (NAD+) catalytic subunit: UT28_C0001G0813.
Orotate + 5-Phospho-alpha-D-ribose 1-diphosphate <=> Orotidine 5'-phosphate. Orotidine 5'-phosphate + Diphosphate <=> Orotate + 5-Phospho-alpha-D-ribose 1-diphosphate (R01870, EC 2.4.2.10). Catalysed by orotate phosphoribosyltransferase: UT28_C0001G0319.
dUMP => dUDP. ATP + dUMP <=> ADP + dUDP (R02098, EC 2.7.4.9). Catalysed by dTMP kinase: UT28_C0001G0782.
dCMP => dUMP. dCMP + H2O <=> dUMP + Ammonia (R01663, EC 3.5.4.12). Catalysed by dCMP deaminase: UT28_C0001G0785.
2'-Deoxy-5-hydroxymethylcytidine-5'-diphosphate => 2'-Deoxy-5-hydroxymethylcytidine-5'-triphosphate. 2'-Deoxy-5-hydroxymethylcytidine-5'-diphosphate + ATP <=> 2'-Deoxy-5-hydroxymethylcytidine-5'-triphosphate + ADP (R00139, EC 2.7.4.6). Catalysed by nucleoside-diphosphate kinase: UT28_C0001G0306.

This pathway is Pyrimidine metabolism - Berkelbacteria bacterium GW2011_GWE1_39_12.
KEGG pathway bbgw00240
Class: Metabolism > Nucleotide metabolism
